EMBL GEMs Thermobifida fusca YX: Histidine metabolism
Organism: Thermobifida fusca YX
11 reactions and 13 genes.
The model file names no subsystems; reactions are grouped by the subsystem or pathway that their identifiers have in BiGG, VMH, KEGG or MetaCyc, so a group may be only a fragment of its pathway.

reaction | equation | compartment | EC | gene rule | PMID
ALLTAHr: Allantoate amidinohydrolase  reversible | Allantoate + H2O <=> (-)-Ureidoglycolate + Urea | cytosol | 3.5.3.4 | TFU_RS09905 [WP_011292435_1] | -
PRPPS: Phosphoribosylpyrophosphate synthetase | ATP + Alpha-D-Ribose 5-phosphate <=> AMP + H+ + 5-Phospho-alpha-D-ribose 1-diphosphate | cytosol | 2.7.6.1 | TFU_RS02065 [WP_011290862_1] | -
ATPPRT: ATP phosphoribosyltransferase | ATP + 5-Phospho-alpha-D-ribose 1-diphosphate => Diphosphate + 1-(5-Phosphoribosyl)-ATP | cytosol | 2.4.2.17 | hisG [WP_011290621_1] | -
PRATPP: Phosphoribosyl-ATP pyrophosphatase | H2O + 1-(5-Phosphoribosyl)-ATP => H+ + Diphosphate + 1-(5-Phosphoribosyl)-AMP | cytosol | 3.6.1.31 | TFU_RS00865 [WP_011290622_1] | -
PRAMPC: Phosphoribosyl-AMP cyclohydrolase | H2O + 1-(5-Phosphoribosyl)-AMP => 1-(5-Phosphoribosyl)-5-[(5-phosphoribosylamino)methylideneamino]imidazole-4-carboxamide | cytosol | 3.5.4.19 | hisI [WP_011291606_1] | -
PRMICI: 1-(5-phosphoribosyl)-5-[(5-phosphoribosylamino)methylideneamino)imidazole-4-carboxamide isomerase | 1-(5-Phosphoribosyl)-5-[(5-phosphoribosylamino)methylideneamino]imidazole-4-carboxamide <=> 5-[(5-phospho-1-deoxyribulos-1-ylamino)methylideneamino]-1-(5-phosphoribosyl)imidazole-4-carboxamide | cytosol | 5.3.1.16 | priA [WP_011291602_1] | -
IG3PS: Imidazole-glycerol-3-phosphate synthase | L-Glutamine + 5-[(5-phospho-1-deoxyribulos-1-ylamino)methylideneamino]-1-(5-phosphoribosyl)imidazole-4-carboxamide => 5-Amino-1-(5-Phospho-D-ribosyl)imidazole-4-carboxamide + D-erythro-1-(Imidazol-4-yl)glycerol 3-phosphate + L-Glutamate + H+ | cytosol | 4.1.3.- | hisF [WP_011291603_1] | -
IGPDH: Imidazoleglycerol-phosphate dehydratase | D-erythro-1-(Imidazol-4-yl)glycerol 3-phosphate => H2O + 3-(Imidazol-4-yl)-2-oxopropyl phosphate | cytosol | 4.2.1.19 | hisB [WP_011291599_1] | -
HSTPT: Histidinol-phosphate transaminase | L-Glutamate + 3-(Imidazol-4-yl)-2-oxopropyl phosphate => 2-Oxoglutarate + L-Histidinol phosphate | cytosol | 2.6.1.9 | TFU_RS05750 [WP_011291598_1] or cobC [WP_011292646_1] or hisC [WP_016189417_1] | -
HISTP: Histidinol-phosphatase | H2O + L-Histidinol phosphate => L-Histidinol + Phosphate | cytosol | 3.1.3.15 | hisN [WP_011290989_1] | -
HISTD: Histidinol dehydrogenase | H2O + L-Histidinol + 2 NAD+ => 3 H+ + L-Histidine + 2 NADH | cytosol | 1.1.1.23 | hisD [WP_038043568_1] | -

Genes: TFU_RS09905, hisG, hisD, hisN, TFU_RS05750, cobC, hisC, hisF, hisB, hisI, TFU_RS00865, priA, TFU_RS02065